Pathway: Alanine, aspartate and glutamate metabolism - Streptomyces carpaticus SCPM-O-B-9993
KEGG pathway scaf00250
Organism: Streptomyces carpaticus SCPM-O-B-9993 (Prokaryotes > Bacteria > Actinomycetota > Kitasatosporales)
The steps and any description are KEGG's general ones. This genome's genes are matched to them by orthology.
Only part of this genome's gene assignments is listed here.
Class: Metabolism > Amino acid metabolism

[Reactions]
- 4-Aminobutanoate <=> Succinate semialdehyde. 4-Aminobutanoate + 2-Oxoglutarate <=> Succinate semialdehyde + L-Glutamate (R01648, EC 2.6.1.19). Catalysed by 4-aminobutyrate aminotransferase / (S)-3-amino-2-methylpropionate transaminase / 5-aminovalerate transaminase: gabT (N0X72_22825).
- L-Glutamate <=> Ammonia + 2-Oxoglutarate. L-Glutamate + NADP+ + H2O <=> 2-Oxoglutarate + Ammonia + NADPH + H+ (R00248, EC 1.4.1.13). Catalysed by glutamate synthase (NADPH) large chain: gltB (N0X72_06000).
- L-Glutamine + 2-Oxoglutarate => L-Glutamate. 2 L-Glutamate + NADP+ <=> L-Glutamine + 2-Oxoglutarate + NADPH + H+ (R00114, EC 1.4.1.13). Catalysed by glutamate synthase (NADPH) large chain: gltB.
- L-Glutamine => Ammonia + L-Glutamate. L-Glutamine + H2O <=> L-Glutamate + Ammonia (R00256, EC 6.3.5.5). Catalysed by carbamoyl-phosphate synthase large subunit: carB (N0X72_02865); carbamoyl-phosphate synthase small subunit: carA (N0X72_02870).
- L-Glutamine => Carbamoyl phosphate. 2 ATP + L-Glutamine + HCO3- + H2O <=> 2 ADP + Orthophosphate + L-Glutamate + Carbamoyl phosphate (R00575, EC 6.3.5.5). Catalysed by carbamoyl-phosphate synthase large subunit: carB; carbamoyl-phosphate synthase small subunit: carA.
- L-Glutamine => D-Glucosamine 6-phosphate. L-Glutamine + D-Fructose 6-phosphate <=> L-Glutamate + D-Glucosamine 6-phosphate (R00768, EC 2.6.1.16). Catalysed by glutamine---fructose-6-phosphate transaminase (isomerizing): glmS (N0X72_19640).
- L-Glutamine => 5-Phosphoribosylamine. 5-Phosphoribosylamine + Diphosphate + L-Glutamate <=> L-Glutamine + 5-Phospho-alpha-D-ribose 1-diphosphate + H2O (R01072, EC 2.4.2.14). Catalysed by amidophosphoribosyltransferase: purF (N0X72_15995).
- N6-(1,2-Dicarboxyethyl)-AMP => Fumarate. N6-(1,2-Dicarboxyethyl)-AMP <=> Fumarate + AMP (R01083, EC 4.3.2.2). Catalysed by adenylosuccinate lyase: purB (N0X72_02330).
- L-Aspartate => N-Carbamoyl-L-aspartate. Carbamoyl phosphate + L-Aspartate <=> Orthophosphate + N-Carbamoyl-L-aspartate (R01397, EC 2.1.3.2). Catalysed by aspartate carbamoyltransferase catalytic subunit: N0X72_02885.
- L-Aspartate => N-(L-Arginino)succinate. ATP + L-Citrulline + L-Aspartate <=> AMP + Diphosphate + N-(L-Arginino)succinate (R01954, EC 6.3.4.5). Catalysed by argininosuccinate synthase: argG (N0X72_02050).
- N-(L-Arginino)succinate => Fumarate. N-(L-Arginino)succinate <=> Fumarate + L-Arginine (R01086, EC 4.3.2.1). Catalysed by argininosuccinate lyase: argH (N0X72_03280).
